Organism: Burkholderia mallei ATCC 23344. Proteins placed by automatic annotation (unreviewed entries).

Sub-pathway: phenylpyruvate from prephenate
Step 1 of 1: prephenate dehydratase (EC 4.2.1.51); chorismate mutase (EC 5.4.99.5). Genes: BMA0432 (A0A0H2WHV0)
  prephenate + H(+) = 3-phenylpyruvate + CO2 + H2O [RHEA:21648]
  chorismate = prephenate [RHEA:13897]

Pathway: L-phenylalanine biosynthesis (amino-acid biosynthesis) in Burkholderia mallei ATCC 23344.
